Chorismate biosynthesis in Adhaeribacter arboris

Class: Metabolic intermediate biosynthesis. Proteins placed by automatic annotation (unreviewed entries).

Sub-pathway: chorismate from D-erythrose 4-phosphate and phosphoenolpyruvate
Step 3 of 7: 3-dehydroquinate dehydratase (EC 4.2.1.10). Genes: aroQ (AHMF7605_07300, A0A2T2YCV7)
  3-dehydroquinate = 3-dehydroshikimate + H2O [RHEA:21096]
Step 5 of 7: shikimate kinase (EC 2.7.1.71). Genes: aroK (AHMF7605_23145, A0A2T2YL03)
  shikimate + ATP = 3-phosphoshikimate + ADP + H(+) [RHEA:13121]
Step 6 of 7: 3-phosphoshikimate 1-carboxyvinyltransferase (EC 2.5.1.19). Genes: aroA (AHMF7605_08025, A0A2T2YDB1)
  3-phosphoshikimate + phosphoenolpyruvate = 5-O-(1-carboxyvinyl)-3-phosphoshikimate + phosphate [RHEA:21256]
Step 7 of 7: chorismate synthase (EC 4.2.3.5). Genes: aroC (AHMF7605_01045, A0A2T2Y9L4)
  5-O-(1-carboxyvinyl)-3-phosphoshikimate = chorismate + phosphate [RHEA:21020]
